1-deoxy-D-xylulose 5-phosphate biosynthesis in Sphingomonas sanxanigenens DSM 19645 = NX02

Class: Metabolic intermediate biosynthesis. Proteins placed by automatic annotation (unreviewed entries).

Sub-pathway: 1-deoxy-D-xylulose 5-phosphate from D-glyceraldehyde 3-phosphate and pyruvate
Step 1 of 1: 1-deoxy-D-xylulose-5-phosphate synthase (EC 2.2.1.7). Genes: dxs (NX02_14100, W0AE09)
  D-glyceraldehyde 3-phosphate + pyruvate + H(+) = 1-deoxy-D-xylulose 5-phosphate + CO2 [RHEA:12605]
